NAD(+) biosynthesis in Marichromatium purpuratum 984

Class: Cofactor biosynthesis. Proteins placed by automatic annotation (unreviewed entries).

Sub-pathway: iminoaspartate from L-aspartate (oxidase route)
Step 1 of 1: L-aspartate oxidase (EC 1.4.3.16). Genes: MARPU_08925 (W0E4G6)
  L-aspartate + O2 = iminosuccinate + H2O2 [RHEA:25876]

Sub-pathway: nicotinate D-ribonucleotide from quinolinate
Step 1 of 1: nicotinate-nucleotide diphosphorylase (carboxylating) (EC 2.4.2.19). Genes: MARPU_14405 (W0E6R6)
  nicotinate beta-D-ribonucleotide + CO2 + diphosphate = quinolinate + 5-phospho-alpha-D-ribose 1-diphosphate + 2 H(+) [RHEA:12733]

Sub-pathway: deamido-NAD(+) from nicotinate D-ribonucleotide
Step 1 of 1: nicotinate-nucleotide adenylyltransferase (EC 2.7.7.18). Genes: nadD (MARPU_00910, W0DVV3)
  nicotinate beta-D-ribonucleotide + ATP + H(+) = deamido-NAD(+) + diphosphate [RHEA:22860]

Sub-pathway: NAD(+) from deamido-NAD(+) (L-Gln route)
Step 1 of 1: NAD(+) synthase (glutamine-hydrolyzing) (EC 6.3.5.1). Genes: nadE (MARPU_10385, W0E0J6)
  deamido-NAD(+) + L-glutamine + ATP + H2O = L-glutamate + AMP + diphosphate + NAD(+) + H(+) [RHEA:24384]

Not placed at a step:
Other members. Genes: MARPU_11150 (W0E551)
